Pathway: Two-component system - Thiobacillus sedimenti
KEGG pathway tsw02020
Organism: Thiobacillus sedimenti (Prokaryotes > Bacteria > Betaproteobacteria > Thiobacillus)
Derived from the reference map by orthology, which does not show that the pathway is active here.
Only part of this genome's gene assignments is listed here.
Class: Environmental Information Processing > Signal transduction

Interactions and regulation (reference wiring, genes placed by orthology):
Key: -> activation, -| inhibition, => induced expression, =| repressed expression, --- binding, -+- dissociation, ..> indirect effect, -/- lost interaction, ... state change.
Orthophosphate is linked to phoR (relation type not given)
phoR -> phoB (phosphorylation)
Potassium cation is linked to VA613_04115 [envZ]/VA613_12525 [envZ] (relation type not given)
Potassium cation -> VA613_11380 [kdpD]
Nitrogen is linked to glnL (relation type not given)
glnL -> ntrC (phosphorylation)
ntrC => glnA

Genes:
narH (VA613_06610): nitrate reductase / nitrite oxidoreductase, beta subunit [K00371; EC 1.7.5.1, 1.7.99.-]
narI (VA613_06600): nitrate reductase gamma subunit [K00374; EC 1.7.5.1, 1.7.99.-]
ccoN (VA613_02000): cytochrome c oxidase cbb3-type subunit I [K00404; EC 7.1.1.9]
ccoN (VA613_03560): cytochrome c oxidase cbb3-type subunit I [K00404; EC 7.1.1.9]
ccoO (VA613_02005): cytochrome c oxidase cbb3-type subunit II [K00405]
ccoO (VA613_03555): cytochrome c oxidase cbb3-type subunit II [K00405]
ccoP (VA613_02015): cytochrome c oxidase cbb3-type subunit III [K00406]
ccoP (VA613_03545): cytochrome c oxidase cbb3-type subunit III [K00406]
petA (VA613_10090): ubiquinol-cytochrome c reductase iron-sulfur subunit [K00411; EC 7.1.1.8]
VA613_10085: cytochrome b N-terminal domain-containing protein [K00412]
cydX (VA613_07220): cytochrome bd-I ubiquinol oxidase subunit X [K00424; EC 7.1.1.7]
cydB (VA613_07215): cytochrome bd ubiquinol oxidase subunit II [K00426; EC 7.1.1.7]
VA613_04090: [protein-PII] uridylyltransferase [K00990; EC 2.7.7.59]
kdpC (VA613_14665): potassium-transporting ATPase KdpC subunit [K01548]
wecB (VA613_01735): UDP-N-acetylglucosamine 2-epimerase (non-hydrolysing) [K01791; EC 5.1.3.14]
glnA (VA613_13350): glutamine synthetase [K01915; EC 6.3.1.2]
pstS (VA613_07675): phosphate transport system substrate-binding protein [K02040]
dnaA (VA613_00005): chromosomal replication initiator protein [K02313]
flgM (VA613_04980): negative regulator of flagellin synthesis FlgM [K02398]
flgM (VA613_08460): negative regulator of flagellin synthesis FlgM [K02398]
flhC (VA613_06345): flagellar transcriptional activator FlhC [K02402]
flhD (VA613_06340): flagellar transcriptional activator FlhD [K02403]
motA (VA613_06355): flagellar motor stator protein MotA [K02556]
VA613_10055: sigma-54 dependent transcriptional regulator [K02667]
VA613_05065: methyl-accepting chemotaxis protein [K03406]
VA613_05070: methyl-accepting chemotaxis protein [K03406]
cheA (VA613_05055): two-component system, chemotaxis family, sensor kinase CheA [K03407; EC 2.7.13.3]
VA613_06755: hydrogenase small subunit [K06282; EC 1.12.99.6]
msrP (VA613_01370): methionine sulfoxide reductase catalytic subunit [K07147; EC 1.8.-.-]
phoR (VA613_01315): two-component system, OmpR family, phosphate regulon sensor histidine kinase PhoR [K07636; EC 2.7.13.3]
VA613_04115: ATP-binding protein [K07638; EC 2.7.13.3]
VA613_12525: ATP-binding protein [K07638; EC 2.7.13.3]
VA613_11380: ATP-binding protein [K07646; EC 2.7.13.3]
phoB (VA613_01310): two-component system, OmpR family, phosphate regulon response regulator PhoB [K07657]
glnL (VA613_13340): two-component system, NtrC family, nitrogen regulation sensor histidine kinase GlnL [K07708; EC 2.7.13.3]
ntrC (VA613_13335): two-component system, NtrC family, nitrogen regulation response regulator GlnG [K07712]
VA613_00555: TolC family protein [K07796]
dctP (VA613_02690): TRAP transporter substrate-binding protein DctP [K11688]
VA613_13695: ATP-binding protein [K20975; EC 2.7.13.3]
